# DNA replication - Tremella mesenterica
KEGG pathway tms03030
Organism: Tremella mesenterica (Eukaryotes > Fungi > Basidiomycetes > Tremellomycetes)
The steps and any description are KEGG's general ones. This genome's genes are matched to them by orthology.
Class: Genetic Information Processing > Replication and repair

Genes
- TREMEDRAFT_67478: hypothetical protein [K07466]
- TREMEDRAFT_38959: hypothetical protein [K04802]
- TREMEDRAFT_69192: hypothetical protein [K04799; EC 3.1.-.-]
- TREMEDRAFT_25666: hypothetical protein [K10747; EC 6.5.1.1, 6.5.1.6, 6.5.1.7]
- TREMEDRAFT_31892: hypothetical protein [K02320; EC 2.7.7.7]
- TREMEDRAFT_66921: hypothetical protein [K02321]
- TREMEDRAFT_28201: hypothetical protein [K02684; EC 2.7.7.102]
- TREMEDRAFT_60105: hypothetical protein [K02685]
- TREMEDRAFT_69477: hypothetical protein [K02327; EC 2.7.7.7]
- TREMEDRAFT_68559: hypothetical protein [K02328]
- TREMEDRAFT_59259: hypothetical protein [K03504]
- TREMEDRAFT_62821: hypothetical protein [K03505]
- TREMEDRAFT_33168: hypothetical protein [K02324; EC 2.7.7.7]
- TREMEDRAFT_45435: hypothetical protein [K02325; EC 2.7.7.7]
- TREMEDRAFT_24290: hypothetical protein [K02326; EC 2.7.7.7]
- TREMEDRAFT_39804: hypothetical protein [K02540; EC 5.6.2.3]
- TREMEDRAFT_28916: hypothetical protein [K02541; EC 5.6.2.3]
- TREMEDRAFT_30971: hypothetical protein [K02212; EC 5.6.2.3]
- TREMEDRAFT_45792: hypothetical protein [K02209; EC 5.6.2.3]
- TREMEDRAFT_29695: hypothetical protein [K02542; EC 5.6.2.3]
- TREMEDRAFT_35470: hypothetical protein [K02210; EC 5.6.2.3]
- TREMEDRAFT_18062: hypothetical protein [K10739]
- TREMEDRAFT_62334: hypothetical protein [K10740]
- TREMEDRAFT_32699: hypothetical protein [K10754]
- TREMEDRAFT_44679: hypothetical protein [K10755]
- TREMEDRAFT_74703: hypothetical protein [K10755]
- TREMEDRAFT_30209: hypothetical protein [K10756]
- TREMEDRAFT_69661: hypothetical protein [K10756]
- TREMEDRAFT_26073: hypothetical protein [K10743; EC 3.1.26.4]
